Phospholipid metabolism in Pseudodesulfovibrio cashew

Class: Lipid metabolism. Proteins placed by automatic annotation (unreviewed entries).

Member: acyl phosphate:glycerol-3-phosphate acyltransferase (EC 2.3.1.275). Genes: plsY (GM415_11015, A0A6I6JEQ5)
  an acyl phosphate + sn-glycerol 3-phosphate = a 1-acyl-sn-glycero-3-phosphate + phosphate [RHEA:34075]
Member: phosphate acyltransferase (EC 2.3.1.274). Genes: plsX (GM415_08170, A0A6I6JR71)
  a fatty acyl-[ACP] + phosphate = an acyl phosphate + holo-[ACP] [RHEA:42292]
